Organism: Nocardia bhagyanarayanae. Proteins placed by automatic annotation (unreviewed entries).

Member: 2-phospho-L-lactate transferase (EC 2.7.8.28). Genes: fbiA (FB390_2526, A0A543FAN0)
  enolpyruvoyl-2-diphospho-5'-guanosine + 7,8-didemethyl-8-hydroxy-5-deazariboflavin = dehydro coenzyme F420-0 + GMP + H(+) [RHEA:27510]
Member: phosphoenolpyruvate guanylyltransferase (EC 2.7.7.105). Genes: fbiD (FB390_2990, A0A543FBY4)
  phosphoenolpyruvate + GTP + H(+) = enolpyruvoyl-2-diphospho-5'-guanosine + diphosphate [RHEA:30519]
Member: coenzyme F420-1:gamma-L-glutamate ligase (EC 6.3.2.34); coenzyme F420-0:L-glutamate ligase (EC 6.3.2.31); dehydro coenzyme F420 reductase (EC 1.3.8.17). Genes: fbiB (FB390_2527, A0A543FAP8)
  oxidized coenzyme F420-1 + GTP + L-glutamate = oxidized coenzyme F420-2 + GDP + phosphate + H(+) [RHEA:30523]
  oxidized coenzyme F420-0 + GTP + L-glutamate = oxidized coenzyme F420-1 + GDP + phosphate + H(+) [RHEA:30555]
  oxidized coenzyme F420-0 + FMN + H(+) = dehydro coenzyme F420-0 + FMNH2 [RHEA:60360]

Pathway: coenzyme F420 biosynthesis (cofactor biosynthesis) in Nocardia bhagyanarayanae.
